Biotin biosynthesis in Demequina sediminis NBRC 112286

Genome GCF_030296675.1 (Actinomycetota); 4 of 8 orthologous groups present.

- UbiE, Ubiquinone/menaquinone biosynthesis C-methylase UbiE/MenG (COG2226): QUE44_RS12860 (WP_286215029.1, 293 aa)
- CypX, Cytochrome P450 (COG2124; EC 1.14.14.46): QUE44_RS08315 (WP_286214065.1, 387 aa)
- BioA, Adenosylmethionine-8-amino-7-oxononanoate aminotransferase (COG0161; EC 2.6.1.62): QUE44_RS07360 (WP_286213860.1, 456 aa), QUE44_RS12475 (WP_286214924.1, 460 aa)
- BirA2, Biotin-protein ligase (COG0340; EC 6.3.4.15): QUE44_RS07495 (WP_286213886.1, 252 aa)
Not found in this genome: BioW (COG1424), BioF (COG0156), BioD (COG0132), BioB (COG0502)
